2-deoxy-D-ribose 1-phosphate degradation in Gordonia effusa NBRC 100432

Class: Carbohydrate degradation. Proteins placed by automatic annotation (unreviewed entries).

Sub-pathway: D-glyceraldehyde 3-phosphate and acetaldehyde from 2-deoxy-alpha-D-ribose 1-phosphate
Step 2 of 2: deoxyribose-phosphate aldolase (EC 4.1.2.4). Genes: deoC (GOEFS_035_00120, H0QXD0)
  2-deoxy-D-ribose 5-phosphate = D-glyceraldehyde 3-phosphate + acetaldehyde [RHEA:12821]
